Organism: Lupinus albus
Source: MapMan bin assignment (PLAZA 5.0)

Genes assigned to this bin (2):
- Lalb_Chr08g0242051
- Lalb_Chr11g0065431

MapMan bin: RNA processing > RNA modification > tRNA methylation > TRM9-TRM112 tRNA uridine-methyltransferase complex > component TRM112
Identifier: 16.5.7.4.2
Parent bin: RNA processing > RNA modification > tRNA methylation > TRM9-TRM112 tRNA uridine-methyltransferase complex
